GMP biosynthesis in Asparagus officinalis

Class: Purine metabolism. Proteins placed by automatic annotation (unreviewed entries).

Other members. Genes: A4U43_C07F21160 (A0A5P1EDP9)
